MapMan bin: Protein modification
Species: Citrus clementina
Database: MapMan bin assignment (PLAZA 5.0)
Identifier: 18
Child terms with annotated genes: Protein modification > glycosylation (65); Protein modification > methylation (4); Protein modification > targeting peptide maturation (39); Protein modification > cysteine disulfide formation (14); Protein modification > protein folding (43); Protein modification > acetylation (11); Protein modification > lipidation (35); Protein modification > phosphorylation (986); Protein modification > ADP-ribosylation (4); Protein modification > tyrosine sulfation (1); Protein modification > S-nitrosylation (3); Protein modification > S-glutathionylation (18); Protein modification > hydroxylation (8)

Protein modification > glycosylation (65):
- LOC18043851 (mannosyl-oligosaccharide glucosidase GCS1)
- Ciclev10011408m.g
- LOC18052479 (probable dolichyl-diphosphooligosaccharide--protein glycosyltransferase subunit 3B)
- LOC18043508 (beta-1,3-galactosyltransferase GALT1)
- LOC18055956 (dolichyl-diphosphooligosaccharide--protein glycosyltransferase subunit STT3A)
- LOC18031449 (UDP-N-acetylglucosamine--dolichyl-phosphate N-acetylglucosaminephosphotransferase)
- LOC18045410 (dolichyl-phosphate beta-glucosyltransferase)
- LOC18041379 (arabinosyltransferase RRA3)
- LOC18049400 (probable UDP-N-acetylglucosamine--peptide N-acetylglucosaminyltransferase SEC)
- LOC18044782 (dolichyl-diphosphooligosaccharide--protein glycosyltransferase subunit 1B)
- LOC18043940 (hydroxyproline O-galactosyltransferase GALT4)
- LOC18043864 (UDP-glycosyltransferase 13)
- LOC18038767 (dol-P-Glc:Glc(2)Man(9)GlcNAc(2)-PP-Dol alpha-1,2-glucosyltransferase)
- LOC18040858 (hydroxyproline O-arabinosyltransferase 3)
- LOC18053983 (hydroxyproline O-arabinosyltransferase 1)
- LOC18050788 (hydroxyproline O-arabinosyltransferase 3)
- Ciclev10013445m.g
- LOC18050608 (beta-hexosaminidase 3)
- LOC18054466 (hydroxyproline O-galactosyltransferase HPGT3)
- LOC18042915 (probable glucan 1,3-alpha-glucosidase)
- LOC18043005 (dolichol-phosphate mannose synthase subunit 2)
- LOC18051886 (O-fucosyltransferase 23)
- LOC18045469 (GDP-Man:Man(3)GlcNAc(2)-PP-Dol alpha-1,2-mannosyltransferase)
- LOC18037927 (probable dolichyl pyrophosphate Man9GlcNAc2 alpha-1,3-glucosyltransferase)
- LOC18040435 (UDP-N-acetylglucosamine transferase subunit ALG13 homolog)
- LOC18048351 (dol-P-Man:Man(7)GlcNAc(2)-PP-Dol alpha-1,6-mannosyltransferase)
- LOC18053501 (probable dolichyl pyrophosphate Glc1Man9GlcNAc2 alpha-1,3-glucosyltransferase)
- LOC18031359 (protein RFT1 homolog)
- LOC18045274 (beta-hexosaminidase 2)
- LOC18050026 (dol-P-Man:Man(6)GlcNAc(2)-PP-Dol alpha-1,2-mannosyltransferase)
- LOC18040180 (UDP-glycosyltransferase TURAN)
- LOC18034666 (dolichyl-diphosphooligosaccharide--protein glycosyltransferase 48 kDa subunit)
- LOC18050144 (hydroxyproline O-galactosyltransferase GALT6)
- LOC18047616 (dolichyl-diphosphooligosaccharide--protein glycosyltransferase subunit STT3B)
- LOC18042731 (alpha-(1,4)-fucosyltransferase)
- LOC18035657 (dehydrodolichyl diphosphate synthase complex subunit NUS1)
- LOC18041587 (dolichol-phosphate mannosyltransferase subunit 1)
- LOC18050486 (glucosidase 2 subunit beta)
- LOC18035055 (alpha-1,3-mannosyl-glycoprotein 2-beta-N-acetylglucosaminyltransferase)
- LOC18039785 (dehydrodolichyl diphosphate synthase 2)
- LOC18040026 (arabinosyltransferase XEG113)
- LOC18039494 (probable UDP-N-acetylglucosamine--peptide N-acetylglucosaminyltransferase SPINDLY)
- LOC18037997 (dolichyl-diphosphooligosaccharide--protein glycosyltransferase subunit DAD1)
- Ciclev10024601m.g
- LOC18035534 (polyprenol reductase 2)
- LOC18048087 (alpha-1,3/1,6-mannosyltransferase ALG2)
- LOC18052197 (alpha-1,6-mannosyl-glycoprotein 2-beta-N-acetylglucosaminyltransferase)
- LOC18037421 (mannosyl-oligosaccharide 1,2-alpha-mannosidase MNS1)
- LOC18046389 (dolichol-phosphate mannose synthase subunit 3)
- LOC18049002 (dol-P-Man:Man(5)GlcNAc(2)-PP-Dol alpha-1,3-mannosyltransferase)
- LOC18044484 (dolichyl-diphosphooligosaccharide--protein glycosyltransferase subunit 4A)
- LOC18045053 (beta-hexosaminidase 1)
- LOC18032724 (hydroxyproline O-galactosyltransferase HPGT1)
- LOC18053259 (UDP-N-acetylglucosamine transferase subunit ALG14)
- LOC18052306 (hydroxyproline O-galactosyltransferase GALT2)
- LOC18052815 (UDP-N-acetylglucosamine transferase subunit ALG13 homolog)
- LOC18042668 (dolichyl-diphosphooligosaccharide--protein glycosyltransferase subunit DAD1)
- LOC18034233 (glycoprotein 3-alpha-L-fucosyltransferase A)
- Ciclev10022599m.g
- LOC18054963 (beta-(1,2)-xylosyltransferase)
- LOC18041947 (dolichyl-diphosphooligosaccharide--protein glycosyltransferase subunit 1A)
- LOC18049931 (dolichyl-diphosphooligosaccharide--protein glycosyltransferase subunit 2)
- LOC18051498 (alpha-mannosidase 2)
- LOC18034777 (dolichol kinase EVAN)
- Ciclev10019509m.g

Protein modification > methylation (4):
- LOC18047315 (protein arginine N-methyltransferase 1.6)
- LOC18054826 (protein arginine N-methyltransferase PRMT10)
- LOC18051217 (protein-S-isoprenylcysteine O-methyltransferase A)
- LOC18046978 (O-methyltransferase MdmC)

Protein modification > targeting peptide maturation (39):
- LOC18041385 (signal peptidase complex subunit 3B)
- LOC18041577 (thylakoidal processing peptidase 1, chloroplastic)
- LOC18045443 (presenilin-like protein At1g08700)
- LOC18048861 (mitochondrial inner membrane protease subunit 2)
- LOC18050370 (membrane-bound transcription factor site-2 protease homolog)
- LOC18031263 (carboxyl-terminal-processing peptidase 3, chloroplastic)
- LOC18035865 (mitochondrial-processing peptidase subunit alpha)
- LOC18032309 (signal peptide peptidase-like 1)
- LOC18055730 (chloroplast processing peptidase)
- LOC18055726 (subtilisin-like protease SBT6.1)
- LOC18049521 (mitochondrial inner membrane protease subunit 1)
- LOC18055172 (signal peptidase complex catalytic subunit SEC11A)
- LOC18050381 (membrane metalloprotease ARASP, chloroplastic)
- LOC18042922 (thylakoidal processing peptidase 1, chloroplastic)
- LOC18056146 (mitochondrial-processing peptidase subunit alpha)
- LOC18050185 (probable zinc metalloprotease EGY1, chloroplastic)
- LOC18041488 (intermediate cleaving peptidase 55, mitochondrial)
- LOC18033980 (presequence protease 2, chloroplastic/mitochondrial)
- LOC18038393 (probable mitochondrial-processing peptidase subunit beta, mitochondrial)
- LOC18053274 (mitochondrial inner membrane protease subunit 1)
- LOC18047604 (gamma-secretase subunit APH1-like)
- LOC18042047 (stromal processing peptidase, chloroplastic)
- LOC18048649 (signal peptide peptidase-like 2)
- LOC18046070 (signal peptide peptidase-like 5)
- LOC18050777 (signal peptide peptidase)
- LOC18037259 (signal peptidase complex catalytic subunit SEC11A)
- LOC18055613 (xaa-Pro dipeptidase)
- LOC18043413 (probable zinc metalloprotease EGY2, chloroplastic)
- LOC18041633 (probable gamma-secretase subunit PEN-2)
- LOC18044234 (probable signal peptidase complex subunit 2)
- LOC18043028 (signal peptidase complex subunit 3B)
- LOC18032338 (carboxyl-terminal-processing peptidase 2, chloroplastic)
- LOC18053246 (carboxyl-terminal-processing peptidase 1, chloroplastic)
- LOC18041332 (nicastrin)
- LOC18033193 (mitochondrial intermediate peptidase, mitochondrial)
- LOC18034040 (presequence protease 1, chloroplastic/mitochondrial)
- LOC18040075 (mitochondrial inner membrane protease subunit 2)
- LOC18045892 (signal peptide peptidase-like 4)
- LOC18051804 (mitochondrial inner membrane protease ATP23)

Protein modification > cysteine disulfide formation (14):
LOC18033598, LOC18033799, LOC18034187, LOC18035330, LOC18036573, LOC18036801, LOC18042215, LOC18042959, LOC18049113, LOC18049598, LOC18050669, LOC18051264, LOC18051400, LOC18053453

Protein modification > protein folding (43):
- Ciclev10007155m.g
- Ciclev10008058m.g
- LOC18031343 (peptidyl-prolyl cis-trans isomerase FKBP12)
- LOC18031594 (peptidyl-prolyl cis-trans isomerase FKBP53)
- LOC18033568 (peptidyl-prolyl cis-trans isomerase FKBP19, chloroplastic)
- LOC18033675 (peptidyl-prolyl cis-trans isomerase CYP21-1)
- LOC18033883 (peptidyl-prolyl cis-trans isomerase)
- LOC18034028 (peptidyl-prolyl cis-trans isomerase CYP71)
- LOC18034282 (peptidyl-prolyl cis-trans isomerase CYP40)
- LOC18034483 (peptidyl-prolyl cis-trans isomerase CYP20-1)
- LOC18035733 (peptidyl-prolyl cis-trans isomerase Pin1)
- LOC18037640 (peptidyl-prolyl cis-trans isomerase CYP65)
- LOC18037679 (photosynthetic NDH subunit of lumenal location 4, chloroplastic)
- LOC18038612 (peptidyl-prolyl cis-trans isomerase CYP18-2)
- LOC18038766 (peptidyl-prolyl cis-trans isomerase PASTICCINO1)
- LOC18039210 (70 kDa peptidyl-prolyl isomerase)
- LOC18039321 (peptidyl-prolyl cis-trans isomerase FKBP16-4, chloroplastic)
- LOC18041229 (peptidyl-prolyl cis-trans isomerase CYP22)
- LOC18041871 (peptidyl-prolyl cis-trans isomerase FKBP18, chloroplastic)
- LOC18042640 (70 kDa peptidyl-prolyl isomerase)
- LOC18043344 (peptidyl-prolyl cis-trans isomerase FKBP62)
- LOC18043345 (peptidyl-prolyl cis-trans isomerase FKBP15-1)
- LOC18043625 (peptidyl-prolyl cis-trans isomerase CYP20-1)
- LOC18043801 (peptidyl-prolyl cis-trans isomerase FKBP20-1)
- LOC18044356 (peptidyl-prolyl cis-trans isomerase FKBP42)
- LOC18044826 (photosynthetic NDH subunit of lumenal location 5, chloroplastic)
- LOC18046816 (peptidyl-prolyl cis-trans isomerase CYP19-3)
- LOC18047189 (peptidyl-prolyl cis-trans isomerase FKBP43)
- LOC18048002 (peptidyl-prolyl cis-trans isomerase CYP63)
- LOC18048449 (peptidyl-prolyl cis-trans isomerase NIMA-interacting 4)
- LOC18048484 (peptidyl-prolyl cis-trans isomerase CYP18-1)
- LOC18048959 (peptidyl-prolyl cis-trans isomerase FKBP16-3, chloroplastic)
- LOC18049846 (peptidyl-prolyl cis-trans isomerase FKBP20-2, chloroplastic)
- LOC18050282 (peptidyl-prolyl cis-trans isomerase)
- LOC18050977 (peptidyl-prolyl cis-trans isomerase CYP38, chloroplastic)
- LOC18051464 (peptidyl-prolyl cis-trans isomerase FKBP13, chloroplastic)
- LOC18051893 (peptidyl-prolyl cis-trans isomerase FKBP17-1, chloroplastic)
- LOC18054175 (peptidyl-prolyl cis-trans isomerase CYP37, chloroplastic)
- LOC18054355 (trigger factor-like protein TIG, Chloroplastic)
- LOC18054931 (peptidyl-prolyl cis-trans isomerase CYP95)
- LOC18055467 (peptidyl-prolyl cis-trans isomerase FKBP16-1, chloroplastic)
- LOC18055758 (peptidyl-prolyl cis-trans isomerase CYP57)
- LOC18056099 (peptidyl-prolyl cis-trans isomerase FKBP17-2, chloroplastic)

Protein modification > acetylation (11):
Ciclev10024578m.g, LOC18033941, LOC18036777, LOC18036997, LOC18045402, LOC18045710, LOC18046881, LOC18048870, LOC18051938, LOC18054039, LOC18055829

Protein modification > lipidation (35):
Ciclev10013765m.g, Ciclev10017339m.g, Ciclev10021087m.g, Ciclev10024315m.g, LOC18033818, LOC18035921, LOC18036233, LOC18037440, LOC18037448, LOC18037567, LOC18040066, LOC18040217, LOC18040772, LOC18041537, LOC18041684, LOC18045374, LOC18045617, LOC18046400, LOC18046825, LOC18046944, LOC18046948, LOC18046952, LOC18047215, LOC18047603, LOC18048174,
LOC18048750, LOC18049122, LOC18049536, LOC18050855, LOC18050982, LOC18051064, LOC18051907, LOC18052451, LOC18055358, LOC18055811

Protein modification > phosphorylation (986):
LOC18047813, LOC18054412, LOC18032566, LOC18034263, LOC18054938, LOC18052882, LOC18043858, LOC18052425, LOC18031868, Ciclev10033749m.g, LOC18039775, LOC18054400, LOC18047383, Ciclev10030230m.g, Ciclev10022278m.g, LOC18039741, Ciclev10018324m.g, LOC18031925, LOC18036003, LOC18046914, Ciclev10003989m.g, LOC18037002, LOC18039034, LOC18036366, LOC18054800,
LOC18033415, LOC18054498, LOC18036023, LOC18038660, LOC18031540, LOC18036961, LOC18044908, LOC18051618, LOC18035287, LOC18049330, LOC18043252, LOC18039688, LOC18044291, LOC18034561, LOC18044210, LOC18055035, LOC18048184, LOC18053196, LOC18039207, Ciclev10029926m.g, LOC18052430, LOC18036548, LOC18055089, Ciclev10023494m.g, Ciclev10027849m.g,
LOC18049217, LOC18039654, LOC18054751, LOC18053066, Ciclev10007060m.g, LOC18046121, Ciclev10033505m.g, LOC18039217, LOC18044519, LOC18049688, LOC18044979, LOC18042190, Ciclev10033508m.g, LOC18036297, LOC18054163, LOC18041326, LOC18031220, LOC18034229, LOC18045590, LOC18045127, LOC18048597, LOC18054394, LOC18040581, Ciclev10008568m.g, LOC18045123,
LOC18055098, LOC18044738, LOC18046884, LOC18045459, LOC18055966, LOC18045368, LOC18031701, LOC18046536, LOC18035711, LOC18055693, Ciclev10010376m.g, LOC18051222, LOC18040274, LOC18047885, LOC18053871, LOC18032214, Ciclev10018029m.g, LOC18047130, LOC18047408, LOC18042710, LOC18045833, Ciclev10010664m.g, LOC18050525, LOC18032862, LOC18051033,
LOC18039633, LOC18056101, LOC18033210, LOC18042323, LOC18034447, LOC18043316, LOC18054978, Ciclev10010213m.g, LOC18051927, LOC18044946, LOC18035626, LOC18040167, LOC18047900, LOC18035988, LOC18037505, LOC18039716, LOC18053858, LOC18032465, LOC18050122, Ciclev10017515m.g, LOC18050690, LOC18048143, LOC18037346, LOC18031942, LOC18031287,
Ciclev10014641m.g, LOC18031526, LOC18033929, LOC18045464, LOC18056074, LOC18050813, LOC18041991, LOC18039877, LOC18039840, LOC18046839, LOC18047683, LOC18034994, LOC18051923, LOC18047586, LOC18048131, LOC18033869, LOC18048097, LOC18047147, LOC18044970, LOC18038689, LOC18032467, LOC18035990, Ciclev10018038m.g, LOC18034415, LOC18042194,
LOC18046588, LOC18049803, LOC18034236, LOC18038858, LOC18053531, LOC18033800, LOC18035057, LOC18034165, LOC18050470, LOC18049081, LOC18044251, LOC18055043, LOC18038467, LOC18048517, LOC18045298, LOC18040041, LOC18041190, LOC18038309, LOC18036701, LOC18050263, LOC18054273, LOC18053155, Ciclev10019246m.g, LOC18047563, LOC18037013,
LOC18037782, LOC112096841, LOC18039003, LOC18032499, LOC18049132, LOC18037468, LOC18038440, LOC18039471, LOC18052199, LOC18040097, LOC18054258, LOC18048306, LOC18039369, Ciclev10007741m.g, LOC18051958, LOC18050956, Ciclev10007685m.g, LOC18035673, LOC18047886, Ciclev10000119m.g, LOC18050557, Ciclev10013406m.g, LOC18040074, LOC18055091, LOC18036779,
LOC18032360, LOC18051616, LOC18055193, Ciclev10018838m.g, LOC18036542, LOC18040078, Ciclev10004229m.g, LOC18032916, LOC18034491, LOC18054808, LOC18051451, LOC18045103, LOC18051080, LOC18038774, LOC18044610, LOC18051009, LOC18054408, LOC18050884, LOC18051058, Ciclev10023678m.g, LOC18053922, LOC18043056, LOC18046288, LOC18037305, LOC18053592,
LOC18054406, LOC18055301, LOC18050930, LOC18048051, LOC18046356, LOC18046558, LOC18038731, LOC18040932, LOC18055504, LOC18055579, LOC18039462, LOC18053134, LOC18052153, LOC18033189, LOC18055505, LOC18043078, LOC18038149, LOC18037622, LOC18049902, LOC18052976, LOC18043725, LOC18054362, LOC18053633, LOC18047637, LOC18051671,
LOC18048204, LOC18041790, LOC18034889, LOC18051408, LOC18040188, LOC18041120, LOC18042463, LOC18038557, LOC18034199, LOC18034510, LOC18043076, LOC18051317, LOC18045261, LOC18039987, LOC18053368, Ciclev10013930m.g, LOC18039195, LOC18033658, Ciclev10017541m.g, LOC18043372, LOC18034289, LOC18044455, LOC18053711, LOC18035933, LOC18049451,
LOC18049754, Ciclev10024962m.g, LOC18051248, LOC18053137, LOC18044802, LOC18050279, LOC18052388, LOC18046930, LOC18032470, LOC18038514, LOC18053242, Ciclev10018908m.g, LOC18032050, LOC18032007, Ciclev10013822m.g, LOC18043528, LOC18054181, LOC18052843, LOC18036318, LOC18047478, LOC18034691, LOC18050652, LOC18055794, LOC18045319, LOC18053079,
LOC18048504, LOC18040289, LOC18055103, LOC18045840, LOC18034417, LOC18050534, LOC18052928, LOC18033511, Ciclev10024208m.g, LOC18037767, LOC18043038, LOC18032420, LOC18050666, LOC18041219, LOC18046639, Ciclev10018105m.g, LOC18052408, LOC18046094, LOC18054524, LOC18052504, LOC18054417, LOC18043191, LOC18055439, LOC18050610, LOC18031334,
LOC18045835, LOC18040389, LOC18043577, LOC18041050, LOC18053156, LOC18043718, LOC18033930, LOC18056007, LOC18040434, LOC18049771, LOC18046958, LOC18049496, LOC18045936, LOC18039054, LOC18051239, LOC18047715, LOC18054078, LOC18035211, LOC18043538, LOC18049832, LOC18032314, LOC18055569, LOC18031185, LOC18043813, LOC18046358,
LOC18037397, LOC18055478, LOC18051905, LOC18032250, LOC18039846, LOC18051251, LOC18040506, LOC18054411, LOC18047909, LOC18041913, LOC18054191, LOC18053872, LOC18043842, LOC18035850, LOC18032404, LOC18034030, LOC18049497, LOC18049159, LOC18053914, Ciclev10027400m.g, LOC18053533, LOC18049133, LOC18038667, LOC18047564, LOC18053308,
LOC18055204, Ciclev10013557m.g, LOC18055879, LOC18048675, LOC18044655, LOC18032081, LOC18046714, LOC18044906, LOC18040345, LOC18036993, LOC18048552, LOC18034273, LOC18031442, LOC18041908, LOC18054404, LOC18034329, LOC18038460, LOC18049915, LOC18043434, LOC18031913, LOC18051481, LOC18033896, LOC18050694, LOC18037938, LOC18036248,
LOC18047734, LOC18032394, Ciclev10024057m.g, LOC18050283, LOC18042997, LOC18048920, LOC18043628, LOC18045068, LOC18044202, LOC18041727, LOC18036122, LOC18041824, LOC18032240, LOC18054067, LOC18049328, Ciclev10010341m.g, LOC18037095, LOC18038577, LOC18049683, LOC18047339, LOC18053078, Ciclev10014011m.g, Ciclev10024314m.g, LOC18046968, LOC18050426,
LOC18038537, LOC18041992, LOC18055088, Ciclev10014768m.g, Ciclev10007572m.g, LOC18036536, LOC18040891, Ciclev10014273m.g, LOC18046104, LOC18038602, LOC18036052, Ciclev10023277m.g, LOC18043419, LOC18042501, LOC18040988, LOC18033496, LOC18036833, LOC18040187, LOC18045893, LOC18035406, LOC18040445, Ciclev10024125m.g, LOC18055696, LOC18047517, LOC18052407,
LOC18055724, LOC18051158, LOC18044769, LOC18040270, LOC18032140, LOC18044686, LOC18033141, LOC18037486, LOC18049134, LOC18047870, LOC18054082, LOC18036960, LOC18050698, LOC18036357, LOC18035139, LOC18038270, LOC18035500, LOC18031782, LOC18039233, LOC18044050, LOC18041280, LOC18053741, LOC18034743, LOC18034497, LOC18036811,
LOC18043428, LOC18036773, LOC18056010, Ciclev10010636m.g, Ciclev10006431m.g, LOC18044639, LOC18047201, LOC18038256, LOC18038493, LOC18052119, LOC18050967, LOC18048480, LOC18053804, LOC18045696, LOC18054612, LOC18051329, LOC18036680, LOC18043178, LOC18051252, Ciclev10033311m.g, LOC18044879, LOC18047641, LOC18047080, LOC18041445, LOC18037467,
Ciclev10030965m.g, LOC18053944, LOC18038814, LOC18038136, LOC18040362, LOC18037123, LOC18044187, LOC18047773, LOC18037301, LOC18041019, LOC18038782, LOC18034269, LOC18048272, LOC18055755, LOC18031635, LOC18033079, LOC18053538, LOC18045457, LOC18040823, Ciclev10007596m.g, LOC18037265, LOC18051244, LOC18044132, LOC18031606, LOC18039431,
LOC18054226, LOC18041246, LOC18047210, LOC18047555, LOC18035591, LOC18051258, LOC18039324, LOC18048977, LOC18051912, LOC18051704, LOC18033949, LOC18050801, LOC18031815, LOC18047166, LOC18049638, Ciclev10010532m.g, LOC18036520, LOC18047782, LOC18052709, LOC18046157, LOC18045220, LOC18039032, LOC18031717, LOC18032695, LOC18050240,
LOC18043352, LOC18039199, LOC18046632, Ciclev10030604m.g, Ciclev10010243m.g, LOC18038147, LOC18052719, LOC18049339, LOC18040152, LOC18048096, LOC18044397, LOC18047665, LOC18041527, LOC18043622, LOC18052475, LOC18033403, LOC18039322, LOC18031697, LOC18041509, LOC18047270, LOC18052633, LOC18036928, LOC18042178, LOC18049171, LOC18038842,
LOC18054196, LOC18052711, LOC18046497, LOC18054979, LOC18047050, LOC18037418, LOC18055756, LOC18036153, LOC18032814, LOC18041162, LOC18037017, LOC18054824, LOC18052836, LOC18032679, Ciclev10024076m.g, LOC18038304, LOC18054762, Ciclev10010333m.g, Ciclev10023311m.g, LOC18049439, LOC18038032, LOC18054086, LOC18047448, LOC18055903, LOC18041563,
LOC18055090, LOC18055833, LOC18038112, LOC18050061, LOC18038160, Ciclev10018331m.g, LOC18041521, LOC18044856, LOC18039989, LOC18046533, LOC18047241, LOC18038700, LOC18041941, LOC18038926, Ciclev10024896m.g, LOC18042059, LOC18051195, LOC18049530, Ciclev10023610m.g, LOC18051296, LOC18052401, LOC18053239, LOC18037103, LOC18040312, LOC18039167,
LOC18040139, LOC18043495, LOC18036903, Ciclev10023909m.g, LOC18031849, LOC18045601, LOC18035531, LOC18038497, LOC18033182, LOC18047916, LOC18055087, LOC18036498, LOC18038599, LOC18037185, LOC18032138, LOC18054820, LOC18043611, LOC18040326, LOC18045161, LOC18047303, LOC18044515, LOC18056162, LOC18040564, LOC18048711, LOC18048099,
LOC18051242, LOC18037180, LOC18037547, LOC18050695, LOC18033003, LOC18039500, LOC18042349, LOC18054765, LOC18046163, Ciclev10011035m.g, LOC18050115, LOC18043923, LOC18044874, LOC18041544, LOC18045467, LOC18033515, LOC18053915, LOC18049833, LOC18051173, LOC18042058, LOC18053680, LOC18044296, LOC18045052, LOC18033789, LOC18035760,
Ciclev10013847m.g, LOC18041067, LOC18044023, LOC18054384, LOC18037880, LOC18034817, LOC18039784, LOC18039581, LOC112095415, LOC18038588, LOC18039610, LOC18037925, LOC18035625, LOC18033334, LOC18039370, LOC18036930, LOC18052716, LOC18053122, LOC18048963, LOC18055146, LOC18046906, LOC18035749, LOC18037648, Ciclev10027962m.g, LOC18054309,
LOC18033385, Ciclev10017453m.g, LOC18056003, LOC18039290, LOC18032642, LOC18054581, LOC18031668, LOC18047733, LOC18038445, LOC18049157, LOC18054668, LOC18055924, LOC18043185, LOC18042257, LOC18053720, LOC18039570, Ciclev10033466m.g, LOC18048136, Ciclev10004265m.g, LOC18048104, LOC18037753, LOC18038011, LOC18051202, LOC18037809, LOC18054361,
Ciclev10010761m.g, LOC18049478, LOC18055627, LOC18034751, LOC18033036, LOC18048982, LOC18054768, LOC18046637, LOC18041169, LOC18035773, LOC18050861, LOC18031545, LOC18042374, LOC18054431, LOC18043221, LOC18054409, Ciclev10010666m.g, LOC18053072, LOC18055278, Ciclev10006570m.g, LOC18035641, LOC18054456, LOC18039110, Ciclev10023852m.g, LOC18054061,
LOC18052327, LOC18038617, LOC18048177, LOC18047259, Ciclev10004274m.g, LOC18042073, LOC18055771, LOC18044670, LOC18042618, LOC18054407, LOC18038964, LOC18042484, Ciclev10014161m.g, Ciclev10013426m.g, LOC18038128, LOC18050117, LOC18036579, LOC18044871, LOC18049287, Ciclev10033823m.g, LOC18037528, Ciclev10004178m.g, LOC18041736, LOC18053157, LOC18038068,
LOC18031945, LOC18033709, LOC18055983, LOC18035898, LOC18032123, LOC18031457, LOC18049313, LOC18038831, LOC18046039, LOC18031446, LOC18047071, LOC18036685, LOC18045837, LOC18046037, LOC18039198, LOC18042674, LOC18032385, LOC18048060, LOC18038077, LOC18037220, LOC18046630, LOC18044590, LOC18053905, LOC18051767, LOC18039225,
LOC18036051, LOC18043816, LOC18048057, LOC18053873, LOC18054225, Ciclev10014504m.g, LOC18036679, Ciclev10031023m.g, LOC18036467, LOC18052287, LOC112095423, LOC18051814, LOC18048399, LOC18049654, LOC18033780, LOC18042200, LOC18049325, LOC18033852, LOC18032419, LOC18033762, LOC18049549, LOC18040465, LOC18036006, LOC18046292, LOC18033732,
LOC18051947, LOC18052502, LOC18042468, LOC18045283, LOC18042112, LOC18048458, LOC18052222, LOC18034525, LOC18042704, LOC18051243, LOC18055102, LOC18042691, LOC18036787, LOC18035331, LOC18034549, LOC18052081, LOC18039579, LOC18048647, LOC18054689, LOC18034106, LOC18046406, LOC18032196, LOC18056166, LOC18038174, LOC18055051,
LOC18051858, LOC18042519, LOC18035268, LOC18044862, Ciclev10024916m.g, LOC18055128, LOC18045210, LOC18038463, LOC18053907, Ciclev10024331m.g, LOC18052221, LOC18055412, LOC18044249, LOC18031762, Ciclev10024901m.g, LOC18049797, LOC18045909, LOC18037296, LOC18031266, LOC18039647, Ciclev10013651m.g, LOC18033155, LOC18051445, LOC18054654, LOC18042482,
LOC18051483, LOC18055253, LOC18046164, LOC18043230, LOC18037685, LOC18035216, LOC18047272, LOC18054506, LOC18040469, LOC18038021, LOC18037800, LOC18036704, LOC18051932, LOC18035935, LOC18042269, LOC18055759, LOC18056084, LOC18051145, LOC18048891, LOC18047131, LOC18056077, LOC18040821, LOC18036703, LOC18036024, LOC18052586,
LOC18041810, LOC18041835, LOC18049473, LOC18033258, LOC18052563, LOC18047871, LOC18052065, LOC18047474, LOC18056107, LOC18042947, LOC18050978, LOC18047750, LOC18035487, LOC18051838, LOC18033639, LOC18042615, LOC18044211, LOC18039864, LOC18046103, LOC18051957, LOC18053194, LOC18054662, LOC18042100, LOC18053707, LOC18033950,
LOC18043338, Ciclev10013817m.g, LOC18036484, LOC18039065, Ciclev10013798m.g, LOC18037226, LOC18052944, LOC18055943, LOC18041543, LOC18033152, LOC18041777, Ciclev10018259m.g, LOC18042495, LOC18048882, LOC18041928, Ciclev10018024m.g, LOC18034466, LOC18033271, LOC18047111, Ciclev10023893m.g, Ciclev10013787m.g, LOC18040567, LOC18053975, LOC18040317, LOC18054613,
LOC18053200, LOC18033462, Ciclev10007053m.g, LOC18055645, LOC18043229, LOC18040175, LOC18048851, LOC18045839, LOC18031727, LOC18039422, LOC18053636, LOC18049391, LOC18035568, LOC18037845, Ciclev10027468m.g, Ciclev10010519m.g, LOC18042322, LOC18054405, LOC18055093, LOC18049658, LOC18043067, LOC18032109, LOC18051028, LOC18053787, LOC18049084,
LOC18037373, Ciclev10019853m.g, LOC18049545, LOC18043765, LOC18050215, LOC18032703, LOC18055882, LOC18033808, LOC18052718, LOC18035418, LOC18046692

Protein modification > ADP-ribosylation (4):
- LOC18046245 (poly(ADP-ribose) glycohydrolase 1)
- LOC18034711 (poly [ADP-ribose] polymerase 3)
- LOC18050065 (poly [ADP-ribose] polymerase 2)
- LOC18046799 (poly [ADP-ribose] polymerase 1)

Protein modification > tyrosine sulfation (1):
- LOC18034802 (protein-tyrosine sulfotransferase)

Protein modification > S-nitrosylation (3):
- LOC18048547 (alcohol dehydrogenase class-3)
- LOC18036300 (thioredoxin H-type)
- LOC18040369 (thioredoxin H1)

Protein modification > S-glutathionylation (18):
- LOC18053388 (glutaredoxin-C9)
- LOC18054863 (glutaredoxin-C6)
- LOC18051846 (glutaredoxin-C9)
- LOC18050319 (glutaredoxin)
- LOC18050878 (glutaredoxin)
- LOC18051862 (glutaredoxin-C9)
- LOC18050172 (monothiol glutaredoxin-S1)
- LOC18031567 (glutaredoxin)
- LOC18049039 (monothiol glutaredoxin-S1)
- LOC18044684 (glutaredoxin-C5)
- LOC18050170 (glutaredoxin-C11)
- LOC18032496 (monothiol glutaredoxin-S10)
- LOC18037881 (glutaredoxin-C3)
- LOC18052948 (glutaredoxin-C1)
- Ciclev10008911m.g
- LOC18050169 (monothiol glutaredoxin-S9)
- LOC18032493 (monothiol glutaredoxin-S2)
- LOC18045826 (glutaredoxin-C5, chloroplastic)

Protein modification > hydroxylation (8):
LOC18037290 LOC18035727 LOC18032316 LOC18035505 LOC18033298 LOC18039491 LOC18053519 LOC18046069
